23S rRNA modification in Owenweeksia hongkongensis DSM 17368

Genome GCF_000236705.1 (Bacteroidota); 6 of 12 orthologous groups present.

- RlmF, 23S rRNA A1618 N6-methylase RlmF (COG3129; EC 2.1.1.181): OWEHO_RS04820 (WP_041627443.1, 326 aa)
  adenosine(1618) in 23S rRNA + S-adenosyl-L-methionine = N(6)-methyladenosine(1618) in 23S rRNA + S-adenosyl-L-homocysteine + H(+)
- RlmH, 23S rRNA pseudoU1915 N3-methylase RlmH (COG1576; EC 2.1.1.177): OWEHO_RS06810 (WP_014201735.1, 157 aa)
  pseudouridine(1915) in 23S rRNA + S-adenosyl-L-methionine = N(3)-methylpseudouridine(1915) in 23S rRNA + S-adenosyl-L-homocysteine + H(+)
- RlmK, 23S rRNA G2069 N7-methylase RlmK or C1962 C5-methylase RlmI (COG1092; EC 2.1.1.264): OWEHO_RS06400 (WP_014201654.1, 388 aa)
  guanosine(2069) in 23S rRNA + S-adenosyl-L-methionine = N(2)-methylguanosine(2069) in 23S rRNA + S-adenosyl-L-homocysteine + H(+)
- RlmL, 23S rRNA G2445 N2-methylase RlmL (COG0116; EC 2.1.1.173): OWEHO_RS05680 (WP_014201520.1, 388 aa)
  guanosine(2445) in 23S rRNA + S-adenosyl-L-methionine = N(2)-methylguanosine(2445) in 23S rRNA + S-adenosyl-L-homocysteine + H(+)
- RlmN, 23S rRNA A2503 and tRNA A37 adenine C2-methylase RlmN (COG0820; EC 2.1.1.192): OWEHO_RS13440 (WP_014203035.1, 352 aa)
  (1) adenosine(2503) in 23S rRNA + 2 reduced [2Fe-2S]-[ferredoxin] + 2 S-adenosyl-L-methionine = 2-methyladenosine(2503) in 23S rRNA + 5'-deoxyadenosine + L-methionine + 2 oxidized [2Fe-2S]-[ferredoxin] + S-adenosyl-L-homocysteine. (2) adenosine(37) in tRNA + 2 reduced [2Fe-2S]-[ferredoxin] + 2 S-adenosyl-L-methionine = 2-methyladenosine(37) in tRNA + 5'-deoxyadenosine + L-methionine + 2 oxidized [2Fe-2S]-[ferredoxin] + S-adenosyl-L-homocysteine
- RluA, 23S rRNA- or tRNA-specific pseudouridine synthase RluA (COG0564; EC 5.4.99.28;EC 5.4.99.29): OWEHO_RS05725 (WP_014201529.1, 227 aa), OWEHO_RS08595 (WP_014202088.1, 349 aa)
  uridine(32) in tRNA = pseudouridine(32) in tRNA; uridine(746) in 23S rRNA = pseudouridine(746) in 23S rRNA
Not found in this genome: RlmE (COG0293), RlmJ (COG2961), RlmM (COG2933), RlhA (COG0826), MrnC (COG1939), YhaM (COG3481)
